Carbohydrate-active enzymes of one genome, by CAZy family (locus or protein name [GenBank protein]).
Glycoside Hydrolases (GH) in 125 proteins; GlycosylTransferases (GT) in 66 proteins; Polysaccharide Lyases (PL) in 5 proteins; Carbohydrate Esterases (CE) in 12 proteins; Auxiliary Activitys (AA) in 5 proteins; Carbohydrate-Binding Modules (CBM) in 48 proteins

GH1
  Q3A86_12630 [XJU82997.1]
  Q3A86_30345 [XJU86173.1]
  Q3A86_11345 [XJU82771.1]
  Q3A86_04080 [XJU81478.1]
  Q3A86_12655 [XJU83002.1]
GH2
  Q3A86_29755 [XJU86064.1]
  Q3A86_02110 [XJU81126.1]
  Q3A86_11275 [XJU82758.1]
  Q3A86_01090 [XJU80935.1]
GH3
  Q3A86_04840 [XJU81614.1]
  Q3A86_27850 [XJU85723.1]
  Q3A86_36180 [XJU87228.1]
  Q3A86_35660 [XJU87131.1]
  Q3A86_12480 [XJU82972.1]
  Q3A86_23910 [XJU85007.1]
GH4
  Q3A86_30575 [XJU86212.1]
  Q3A86_35315 [XJU87069.1]
  Q3A86_11940 [XJU82879.1]
GH5
  Q3A86_32270 [XJU86513.1]
  Q3A86_35665 [XJU87132.1]
GH6
  Q3A86_12890 [XJU83044.1]
GH10+CBM13
  Q3A86_04815 [XJU81609.1]
GH11+CBM2
  Q3A86_10070 [XJU82548.1]
GH13
  Q3A86_31990 [XJU86458.1]
  Q3A86_24900 (TreS) [XJU85185.1]
  Q3A86_18115 [XJU83954.1]
  Q3A86_02840 (TreS) [XJU81254.1]
  Q3A86_28230 (TreY) [XJU85791.1]
  Q3A86_09795 [XJU82498.1]
  Q3A86_09800 [XJU82499.1]
GH15
  Q3A86_07700 [XJU87375.1]
  Q3A86_07990 [XJU82177.1]
GH16
  Q3A86_01805 [XJU81068.1]
GH16+CBM13
  Q3A86_34305 [XJU86884.1]
GH16+CBM6
  Q3A86_30570 [XJU86211.1]
GH18
  Q3A86_05915 [XJU81808.1]
  Q3A86_27310 [XJU85624.1]
  Q3A86_20770 [XJU84438.1]
GH19
  Q3A86_35535 [XJU87649.1]
GH20
  Q3A86_22255 [XJU84708.1]
  Q3A86_13485 [XJU83153.1]
  Q3A86_04645 [XJU81580.1]
GH23
  Q3A86_16385 [XJU83671.1]
GH25
  Q3A86_24985 [XJU85199.1]
  Q3A86_35135 [XJU87034.1]
GH26
  Q3A86_20930 [XJU84469.1]
GH28
  Q3A86_03435 [XJU81363.1]
  Q3A86_03325 [XJU81342.1]
  Q3A86_03320 [XJU81341.1]
GH31
  Q3A86_04060 (YicI) [XJU81475.1]
  Q3A86_05720 [XJU81771.1]
GH33
  Q3A86_30140 [XJU86137.1]
  Q3A86_03355 [XJU81348.1]
GH36
  Q3A86_35995 [XJU87195.1]
GH38
  Q3A86_32275 [XJU86514.1]
  Q3A86_03615 [XJU87331.1]
GH42
  Q3A86_02480 [XJU81193.1]
GH43
  Q3A86_01940 [XJU81095.1]
  Q3A86_02135 [XJU81131.1]
GH43+CBM91
  Q3A86_08195 [XJU82214.1]
GH43+CBMnc
  Q3A86_01095 [XJU80936.1]
GH46
  Q3A86_08855 [XJU82336.1]
  Q3A86_34790 [XJU86974.1]
GH51
  Q3A86_10825 [XJU82680.1]
GH55
  Q3A86_30305 [XJU86166.1]
GH64
  Q3A86_01820 [XJU81071.1]
  Q3A86_01800 [XJU81067.1]
  Q3A86_34615 [XJU86941.1]
GH65
  Q3A86_35040 [XJU87017.1]
  Q3A86_34590 [XJU86937.1]
GH75
  Q3A86_03735 [XJU81417.1]
GH76
  Q3A86_27245 [XJU85611.1]
GH77
  Q3A86_11885 (MalQ) [XJU82869.1]
GH78
  Q3A86_01425 [XJU80996.1]
GH92
  Q3A86_32215 [XJU86502.1]
GH92+CBM6+CBM6+CBM6
  Q3A86_29505 [XJU86018.1]
GH93+CBM13
  Q3A86_01585 [XJU81027.1]
GH95
  Q3A86_03420 [XJU81360.1]
GH97
  Q3A86_34000 [XJU86828.1]
GH106
  Q3A86_01430 [XJU80997.1]
GH114
  Q3A86_35340 [XJU87074.1]
  Q3A86_09600 [XJU82464.1]
  Q3A86_31065 [XJU86300.1]
GH125
  Q3A86_27210 [XJU85605.1]
GH127
  Q3A86_03415 (fragment) [XJU87329.1]
  Q3A86_03410 (fragment) [XJU81359.1]
GH141
  Q3A86_03425 [XJU81361.1]
GH146
  Q3A86_01435 [XJU80998.1]
GH154
  Q3A86_34845 [XJU86984.1]
GH158+CBM32
  Q3A86_30315 [XJU86168.1]
GH171
  Q3A86_07330 [XJU82058.1]
GH178
  Q3A86_10380 [XJU82601.1]
GH184
  Q3A86_23345 [XJU87538.1]
GHnc
  Q3A86_23540 [XJU84938.1]
  Q3A86_03335 [XJU81344.1]
  Q3A86_03225 [XJU81324.1]
  Q3A86_02270 [XJU81155.1]
  Q3A86_35310 [XJU87068.1]
  Q3A86_23185 (fragment) [XJU84872.1]
  Q3A86_22060 [XJU84673.1]
  Q3A86_22975 [XJU84834.1]
  Q3A86_07855 [XJU82150.1]
  Q3A86_27715 [XJU85698.1]
  Q3A86_20955 [XJU84474.1]
  Q3A86_14520 [XJU83338.1]
  Q3A86_12260 [XJU87425.1]
  Q3A86_08745 [XJU82319.1]
GHnc+CBM50
  Q3A86_14280 [XJU83295.1]
  Q3A86_14285 [XJU83296.1]
  Q3A86_32190 [XJU86497.1]
GT1
  Q3A86_00755 (fragment) [XJU80882.1]
  Q3A86_29610 [XJU86035.1]
  Q3A86_00790 [XJU80886.1]
  Q3A86_00835 [XJU80894.1]
  Q3A86_28275 [XJU85800.1]
  Q3A86_00750 [XJU80881.1]
GT2
  Q3A86_04855 [XJU81617.1]
  Q3A86_13665 [XJU83185.1]
  Q3A86_12880 [XJU83042.1]
  Q3A86_17665 [XJU83872.1]
  Q3A86_07460 [XJU82083.1]
  Q3A86_03940 [XJU81453.1]
  Q3A86_22395 [XJU84736.1]
  Q3A86_11660 [XJU82827.1]
  Q3A86_05885 [XJU81802.1]
  Q3A86_21355 [XJU84547.1]
  Q3A86_13670 [XJU83186.1]
  Q3A86_17045 [XJU83766.1]
  Q3A86_15680 [XJU83549.1]
  Q3A86_18270 [XJU83983.1]
  Q3A86_13805 [XJU83211.1]
  Q3A86_11650 (fragment) [XJU82825.1]
  Q3A86_11645 [XJU82824.1]
  Q3A86_13660 [XJU83184.1]
  Q3A86_20940 [XJU84471.1]
GT4
  Q3A86_30480 [XJU87601.1]
  Q3A86_16060 (MshA) [XJU87461.1]
  Q3A86_05830 [XJU81792.1]
  Q3A86_19440 [XJU84195.1]
  Q3A86_10390 [XJU82603.1]
  Q3A86_32205 (GlgA) [XJU86500.1]
  Q3A86_12245 [XJU82932.1]
  Q3A86_06475 [XJU81911.1]
  Q3A86_05825 [XJU81791.1]
  Q3A86_33965 [XJU86821.1]
  Q3A86_33925 [XJU86814.1]
  Q3A86_07710 [XJU82127.1]
  Q3A86_23525 [XJU84936.1]
  Q3A86_09390 [XJU82424.1]
  Q3A86_12220 [XJU82929.1]
GT8
  Q3A86_22380 [XJU84733.1]
GT20
  Q3A86_15595 [XJU83533.1]
GT28
  Q3A86_09150 (MurG) [XJU82386.1]
  Q3A86_04405 [XJU87342.1]
GT35
  Q3A86_24910 [XJU85186.1]
GT39
  Q3A86_14540 [XJU83342.1]
GT51
  Q3A86_23025 [XJU87535.1]
  Q3A86_19195 [XJU84153.1]
  Q3A86_13230 [XJU83107.1]
  Q3A86_17505 [XJU83845.1]
GT87
  Q3A86_10465 [XJU82615.1]
GT119
  Q3A86_09155 (FtsW) [XJU82387.1]
  Q3A86_24205 [XJU85055.1]
  Q3A86_17770 [XJU83891.1]
  Q3A86_11705 (RodA) [XJU82836.1]
GTnc
  Q3A86_03665 [XJU81405.1]
  Q3A86_21350 [XJU87517.1]
  Q3A86_03675 [XJU81407.1]
  Q3A86_13800 [XJU83210.1]
  Q3A86_13990 [XJU83240.1]
  Q3A86_07465 [XJU87373.1]
  Q3A86_19475 [XJU84202.1]
  Q3A86_07590 [XJU82105.1]
  Q3A86_30945 [XJU87606.1]
PL1
  Q3A86_03390 [XJU81355.1]
  Q3A86_12800 [XJU83028.1]
  Q3A86_08185 [XJU82212.1]
PL8
  Q3A86_25345 [XJU85265.1]
PL14
  Q3A86_04650 [XJU81581.1]
CE4
  Q3A86_18390 [XJU84005.1]
  Q3A86_04420 [XJU81539.1]
CE4+CBM2
  Q3A86_10065 [XJU82547.1]
CE4+GT2
  Q3A86_20780 [XJU84440.1]
  Q3A86_13570 [XJU83169.1]
CE7
  Q3A86_03790 [XJU81427.1]
CE8
  Q3A86_08180 [XJU82211.1]
CE9
  Q3A86_15620 (NagA) [XJU83538.1]
CE14
  Q3A86_29875 [XJU86085.1]
  Q3A86_23305 (MshB) [XJU84896.1]
  Q3A86_22755 (McA) [XJU87532.1]
CEnc
  Q3A86_03400 [XJU81357.1]
AA10
  Q3A86_35540 [XJU87109.1]
  Q3A86_07505 [XJU82091.1]
  Q3A86_34900 [XJU86993.1]
  Q3A86_12860 [XJU83039.1]
AA10+CBM2
  Q3A86_04875 [XJU81619.1]
CBM2
  Q3A86_28555 [XJU85851.1]
CBM2+GH18
  Q3A86_12660 [XJU83003.1]
  Q3A86_24620 [XJU85133.1]
CBM2+GH6
  Q3A86_30110 [XJU86131.1]
CBM6
  Q3A86_30220 [XJU86153.1]
CBM12
  Q3A86_34135 [XJU86853.1]
CBM12+GH19
  Q3A86_03180 [XJU81315.1]
CBM13
  Q3A86_11020 [XJU82712.1]
CBM16+GH18
  Q3A86_25945 [XJU85373.1]
CBM32+CBM32
  Q3A86_33615 [XJU86758.1]
CBM32+CBM32+CBM32+GH87
  Q3A86_32015 [XJU86463.1]
CBM32+GH92+CBMnc
  Q3A86_27760 [XJU85707.1]
CBM35
  Q3A86_15630 [XJU83539.1]
  Q3A86_35430 [XJU87091.1]
  Q3A86_11895 [XJU82871.1]
CBM48+GH13
  Q3A86_24945 (GlgX) [XJU87553.1]
  Q3A86_09790 (PulA) [XJU87402.1]
  Q3A86_02850 (GlgB) [XJU81256.1]
  Q3A86_28215 (TreZ) [XJU85789.1]
  Q3A86_28235 (GlgX) [XJU85792.1]
  Q3A86_02820 (GlgX) [XJU81251.1]
  Q3A86_24890 (GlgB) [XJU87552.1]
CBM50
  Q3A86_15795 [XJU83571.1]
  Q3A86_32655 [XJU86583.1]
  Q3A86_33040 [XJU86659.1]
  Q3A86_31030 [XJU86294.1]
CBM67+GH78
  Q3A86_03315 [XJU81340.1]
CBMnc
  Q3A86_18930 [XJU84104.1]
  Q3A86_15745 [XJU83561.1]
  Q3A86_34415 [XJU86905.1]
  Q3A86_01230 [XJU80960.1]
  Q3A86_15740 [XJU83560.1]
  Q3A86_15750 [XJU83562.1]

This is Streptomyces sp. NBUA17.